Organism: Methylophaga frappieri. Proteins placed by automatic annotation (unreviewed entries).

Member: D-glycero-beta-D-manno-heptose 1-phosphate adenylyltransferase (EC 2.7.7.70); D-glycero-beta-D-manno-heptose-7-phosphate kinase (EC 2.7.1.167). Genes: hldE (Q7C_2238, I1YKD1)
  D-glycero-beta-D-manno-heptose 1-phosphate + ATP + H(+) = ADP-D-glycero-beta-D-manno-heptose + diphosphate [RHEA:27465]
  D-glycero-beta-D-manno-heptose 7-phosphate + ATP = D-glycero-beta-D-manno-heptose 1,7-bisphosphate + ADP + H(+) [RHEA:27473]
Member: lipid IVA 3-deoxy-D-manno-octulosonic acid transferase (EC 2.4.99.12). Genes: Q7C_1611 (I1YIL7)
  lipid IVA (E. coli) + CMP-3-deoxy-beta-D-manno-octulosonate = alpha-Kdo-(2->6)-lipid IVA (E. coli) + CMP + H(+) [RHEA:28066]
Other members. Genes: Q7C_2249 (I1YKE2)

Pathway: LPS core biosynthesis (bacterial outer membrane biogenesis) in Methylophaga frappieri.
